Organism: Cucumis sativus
Source: MapMan bin assignment (MapMan store resource 536)

Genes assigned to this bin (1):
- csav3_1g038240

MapMan bin: DNA damage response > base excision repair (BER) > flap structure-specific endonuclease (FEN1)
Identifier: 14.5.8
Parent bin: DNA damage response > base excision repair (BER)
